One subsystem of AGORA2 Enterobacteriaceae bacterium 9 2 54FAA, a genome-scale metabolic model of Enterobacteriaceae bacterium 9 2 54FAA, version 2.01: 34 reactions and 35 genes.

reaction | equation | compartment | EC | gene rule | PMID
Cobinamide adenyltransferase | ATP + Cobinamide + H+ <=> Adenosyl cobinamide + triphosphate(5-) | cytosol | 2.5.1.17 | 469613.3.peg.1815 or 469613.3.peg.2319 | -
Adenosyl cobinamide kinase | Adenosyl cobinamide + ATP => Adenosyl cobinamide phosphate + ADP + H+ | cytosol | 2.7.1.156 | 469613.3.peg.127 | -
Adenosyl cobinamide phosphate guanyltransferase | Adenosyl cobinamide phosphate + GTP + H+ => Adenosine-GDP-cobinamide + Diphosphate | cytosol | 2.7.1.156 | 469613.3.127_35.peg | -
Adenosylcobalamin 5-phosphate synthase | Adenosine-GDP-cobinamide + N1-(alpha-D-ribosyl)-5,6-dimethylbenzimidazole => Adenosylcobalamin + GMP + H+ | cytosol | 3.1.3.73 | 469613.3.2321_38.peg | -
cob(I)alamin adenosyltransferase | ATP + Cob(I)alamin + H+ <=> Adenosylcobalamin + triphosphate(5-) | cytosol | 2.5.1.17 | 469613.3.peg.1815 or 469613.3.peg.2319 | -
Adenosyl cobinamide kinase (GTP) | Adenosyl cobinamide + GTP => Adenosyl cobinamide phosphate + GDP + H+ | cytosol | 2.7.1.156 | 469613.3.peg.127 | -
NADH cobIIalamin oxidoreductase | 2 Cob(I)alamin + H+ + NAD+ <=> 2 Cob(II)alamin + NADH | cytosol | 1.16.1.4 | 469613.3.peg.1812 | -
precorrin-3B C17-methyltransferase | S-Adenosyl-L-methionine + cobalt-precorrin 3 => S-Adenosyl-L-homocysteine + cobalt-precorrin 4 | cytosol | 2.1.1.131 | 469613.3.117_9.peg or 469613.3.118_9.peg or 469613.3.1831_7.peg | -
precorrin-5 C1-methyltransferase | S-Adenosyl-L-methionine + cobalt-precorrin 5 + H2O => Acetaldehyde + S-Adenosyl-L-homocysteine + cobalt-precorrin 6 + H+ | cytosol | 2.1.1.- | 469613.3.peg.117 or 469613.3.peg.1831 | -
precorrin-6A reductase | cobalt-precorrin 6 + H+ + NADPH => cobalt-dihydro-precorrin 6 + NADP+ | cytosol | 1.3.1.54 | 469613.3.119_15.peg | -
precorrin-6Y C5,15-methyltransferase (decarboxylating) | 2 S-Adenosyl-L-methionine + cobalt-dihydro-precorrin 6 => 2 S-Adenosyl-L-homocysteine + CO2 + cobalt-precorrin 8 + H+ | cytosol | 2.1.1.132 | 469613.3.114_21.peg | -
precorrin-8X methylmutase | cobalt-precorrin 8 <=> Cobyrinate | cytosol | 5.4.1.2 | 469613.3.112_24.peg | -
Cob(II)yrinate a,c-diamide synthase (glutamine-hydrolysing) | 2 ATP + Cobyrinate + 2 L-glutamine + H2O => 2 ADP + Cob(II)yrinate a,c diamide + 2 L-glutamate + H+ + Diphosphate | cytosol | 6.3.1.- | 469613.3.110_27.peg | -
Precorrin-5 C1-methyltransferase, step 2 | S-Adenosyl-L-methionine + Cobalt-precorrin-5b => S-Adenosyl-L-homocysteine + cobalt-precorrin 6 | cytosol | - | 469613.3.113_14.peg | -
Oxygen Independent coproporphyrinogen-III oxidase | 2 S-Adenosyl-L-methionine + Coproporphyrinogen III => 2 CO2 + 2 5-Deoxyadenosine + 2 L-methionine + Protoporphyrinogen IX | cytosol | 1.3.99.22 | 469613.3.peg.3951 | -
protoporphyrinogen oxidase (anaerobic) | 3 Fumarate + Protoporphyrinogen IX => Protoporphyrin + 3 Succinate | cytosol | 1.3.3.4 | 469613.3.peg.4239 | -
cob(I)yrinic acid a,c-diamide adenosyltransferase | ATP + Cob(I)yrinate a,c diamide + H+ => Adenosyl cobyrinate diamide + triphosphate(5-) | cytosol | 2.5.1.17 | 469613.3.1815_30_31.peg or 469613.3.1815_30_31.peg or 469613.3.2319_29.peg | -
adenosylcobyric acid synthase (glutamine-hydrolysing) | Adenosyl cobyrinate diamide + 4 ATP + 4 L-glutamine + 4 H2O => adenosyl-cobyric acid + 4 ADP + 4 L-glutamate + 4 H+ + 4 phosphate | cytosol | 6.3.5.10 | 469613.3.126.peg | -
adenosylcobinamide-phosphate synthase | adenosyl-cobyric acid + 1-Aminopropan-2-ol + ATP => Adenosyl cobinamide + ADP + H+ + phosphate | cytosol | 6.3.1.10 | 469613.3.2406.peg | -
adenosylcobinamide-phosphate synthase | adenosyl-cobyric acid + D-1-Aminopropan-2-ol O-phosphate + ATP => Adenosyl cobinamide phosphate + ADP + H+ + phosphate | cytosol | 6.3.1.10 | 469613.3.111_33.peg | -
L threonine kinase | ATP + L-threonine => ADP + H+ + L-Threonine O-3-phosphate | cytosol | 2.7.1.177 | 469613.3.peg.1805 | -
threonine-phosphate decarboxylase | H+ + L-Threonine O-3-phosphate => D-1-Aminopropan-2-ol O-phosphate + CO2 | cytosol | 4.1.1.81 | 469613.3.109.peg | -
precorrin-3B C17-methyltransferase | S-Adenosyl-L-methionine + Precorrin 3B => S-Adenosyl-L-homocysteine + 3 H+ + Precorrin 4 | cytosol | 2.1.1.131 | 469613.3.117_9.peg or 469613.3.118_9.peg or 469613.3.1831_7.peg | -
precorrin-4 C11-methyltransferase | S-Adenosyl-L-methionine + Precorrin 4 => S-Adenosyl-L-homocysteine + H+ + Precorrin 5 | cytosol | 2.1.1.133 | 469613.3.116.peg or 469613.3.1830.peg | -
precorrin-6A reductase | H+ + NADPH + Precorrin 6A => NADP+ + Precorrin 6B | cytosol | 1.3.1.54 | 469613.3.119_15.peg | -
precorrin-6Y C5,15-methyltransferase (decarboxylating) | 2 S-Adenosyl-L-methionine + Precorrin 6B => 2 S-Adenosyl-L-homocysteine + CO2 + 2 H+ + Precorrin 8 | cytosol | 2.1.1.132 | 469613.3.115_17.peg | -
precorrin-8X methylmutase | H+ + Precorrin 8 => Hydrogenobyrinate | cytosol | 5.4.1.2 | 469613.3.112_24.peg | -
Hydrogenobyrinate  <=> Hydrogenobyrinate a,c diamide | 2 ATP + 2 L-glutamine + H2O + Hydrogenobyrinate => 2 ADP + 2 L-glutamate + H+ + Hydrogenobyrinate a,c diamide + Diphosphate | cytosol | 6.3.5.9, 6.3.5.11 | 469613.3.110_27.peg | -
alpha-ribazole 5-phosphate phosphatase | N1-(5-Phospho-alpha-D-ribosyl)-5,6-dimethylbenzimidazole + H2O => phosphate + N1-(alpha-D-ribosyl)-5,6-dimethylbenzimidazole | cytosol | 3.1.3.- | 469613.3.peg.2320 | -
uroporphyrinogen methyltransferase | 2 S-Adenosyl-L-methionine + Uroporphyrinogen III => 2 S-Adenosyl-L-homocysteine + dihydrosirohydrochlorin + H+ | cytosol | 2.1.1.107 | 469613.3.peg.1807 or 469613.3.peg.3730 | -
precorrin-2 C20-methyltransferase | S-Adenosyl-L-methionine + dihydrosirohydrochlorin => S-Adenosyl-L-homocysteine + H+ + Precorrin 3 A | cytosol | 2.1.1.130 | 469613.3.121.peg | -
sirohydrochlorin dehydrogenase (NAD) | dihydrosirohydrochlorin + NAD+ => H+ + NADH + sirohydrochlorin | cytosol | 1.3.1.76, 2.1.1.107 | 469613.3.1807_2.peg or 469613.3.3730_1_2.peg or 469613.3.3730_1_2.peg | -
sirohydrochlorin cobaltochelatase, irreversible | Co2+ + sirohydrochlorin => cobalt-precorrin 2 + H+ | cytosol | 4.99.1.3 | 469613.3.120_3.peg | -
sirohydrochlorin ferrochelatase | Fe2+ + sirohydrochlorin => 3 H+ + Siroheme | cytosol | 2.1.1.107, 1.3.1.76, 4.99.1.4 | 469613.3.peg.3730 | -

Genes: 469613.3.127_35.peg, 469613.3.2406.peg, 469613.3.111_33.peg, 469613.3.126.peg, 469613.3.peg.127, 469613.3.2321_38.peg, 469613.3.peg.1815, 469613.3.peg.2319, 469613.3.peg.1812, 469613.3.117_9.peg, 469613.3.118_9.peg, 469613.3.1831_7.peg, 469613.3.peg.117, 469613.3.peg.1831, 469613.3.113_14.peg, 469613.3.114_21.peg, 469613.3.119_15.peg, 469613.3.112_24.peg, 469613.3.peg.3951, 469613.3.1815_30_31.peg, 469613.3.2319_29.peg, 469613.3.110_27.peg, 469613.3.peg.1805, 469613.3.116.peg, 469613.3.1830.peg, 469613.3.121.peg, 469613.3.115_17.peg, 469613.3.peg.4239, 469613.3.peg.2320, 469613.3.120_3.peg, 469613.3.1807_2.peg, 469613.3.3730_1_2.peg, 469613.3.peg.3730, 469613.3.109.peg, 469613.3.peg.1807

Subsystem: Vitamin B12 metabolism